One subsystem of AGORA2 Klebsiella sp 1 1 55, a genome-scale metabolic model of Klebsiella sp 1 1 55, version 2.01: 235 reactions and 35 genes (part 2 of 2).
Reactions are grouped by the subsystem they have in other AGORA2 strains.

115. glycerol-3-phosphate dehydrogenase (ubiquinone-8), EC 1.1.99.5
   Glycerol 3-phosphate + Ubiquinone-8 -> Dihydroxyacetone phosphate + Ubiquinol-8  (cytoplasm)
   Genes: (469608.3.peg.1010 and 469608.3.peg.1011) or 469608.3.peg.3810

116. glycerol-3-phosphate dehydrogenase (menaquinone-8), EC 1.1.99.5
   Glycerol 3-phosphate + Menaquinone 8 -> Dihydroxyacetone phosphate + Menaquinol 8  (cytoplasm)
   Genes: (469608.3.peg.1010 and 469608.3.peg.1011) or 469608.3.peg.3810

117. glycerol-3-phosphate dehydrogenase (demethylmenaquinone-8), EC 1.1.99.5
   2-Demethylmenaquinone 8 + Glycerol 3-phosphate -> 2-Demethylmenaquinol 8 + Dihydroxyacetone phosphate  (cytoplasm)
   Genes: (469608.3.peg.1010 and 469608.3.peg.1011) or 469608.3.peg.3810

118. glycerol 3 phosphate dehydrogenase FAD irreversible
   Flavin adenine dinucleotide oxidized + Glycerol 3-phosphate -> Dihydroxyacetone phosphate + Flavin adenine dinucleotide reduced  (cytoplasm)
   Genes: (469608.3.peg.1010 and 469608.3.peg.1011) or 469608.3.peg.3810

119. Phosphatidylglycerol synthase (n-C12:0), EC 2.7.8.5
   CDP-1,2-didodecanoylglycerol + Glycerol 3-phosphate -> CMP + proton + Phosphatidylglycerophosphate (didodecanoyl, n-C12:0)  (cytoplasm)
   Genes: 469608.3.peg.261

120. phosphatidylglycerol phosphate phosphatase (n-C14:0), EC 3.1.3.27
   Water + Phosphatidylglycerophosphate (didodecanoyl, n-C12:0) -> Phosphatidylglycerol (didodecanoyl, n-C12:0) + hydrogenphosphate  (cytoplasm)
   Genes: 469608.3.peg.2420 or 469608.3.peg.4781

121. Phospholipase A1 (phosphatidylglycerol, n-C12:0), EC 3.1.1.32
   Water + Phosphatidylglycerol (didodecanoyl, n-C12:0) -> 2-Acyl-sn-glycero-3-phosphoglycerol (n-C12:0) + laurate + proton  (cytoplasm)
   Genes: 469608.3.peg.4978

122. Lysophospholipase L2 (2-acylglycerophosphoglycerol, n-C12:0), EC 3.1.1.5
   2-Acyl-sn-glycero-3-phosphoglycerol (n-C12:0) + Water -> laurate + Glycerophosphoglycerol + proton  (cytoplasm)
   Genes: 469608.3.peg.4972

123. Glycerophosphodiester phosphodiesterase (Glycerophosphoglycerol), EC 3.1.4.46
   Glycerophosphoglycerol + Water -> Glycerol 3-phosphate + Glycerol + proton  (cytoplasm)
   Genes: 469608.3.peg.1013 or 469608.3.peg.2143 or 469608.3.peg.3792

124. Phosphatidylglycerol synthase (n-C14:0), EC 2.7.8.5
   CDP-1,2-ditetradecanoylglycerol + Glycerol 3-phosphate -> CMP + proton + Phosphatidylglycerophosphate (ditetradecanoyl, n-C14:0)  (cytoplasm)
   Genes: 469608.3.peg.261

125. phosphatidylglycerol phosphate phosphatase (n-C14:0), EC 3.1.3.27
   Water + Phosphatidylglycerophosphate (ditetradecanoyl, n-C14:0) -> Phosphatidylglycerol (ditetradecanoyl, n-C14:0) + hydrogenphosphate  (cytoplasm)
   Genes: 469608.3.peg.2420 or 469608.3.peg.4781

126. Phospholipase A1 (phosphatidylglycerol, n-C14:0), EC 3.1.1.32
   Water + Phosphatidylglycerol (ditetradecanoyl, n-C14:0) -> 2-Acyl-sn-glycero-3-phosphoglycerol (n-C14:0) + proton + tetradecanoate (n-C14:0)  (cytoplasm)
   Genes: 469608.3.peg.4978

127. Lysophospholipase L2 (2-acylglycerophosphoglycerol, n-C14:0), EC 3.1.1.5
   2-Acyl-sn-glycero-3-phosphoglycerol (n-C14:0) + Water -> Glycerophosphoglycerol + proton + tetradecanoate (n-C14:0)  (cytoplasm)
   Genes: 469608.3.peg.4972

128. Phospholipase A2 (phosphatidylglycerol, n-C14:0), EC 3.1.1.4
   Water + Phosphatidylglycerol (ditetradecanoyl, n-C14:0) -> 1-Acyl-sn-glycero-3-phosphoglycerol (n-C14:0) + proton + tetradecanoate (n-C14:0)  (cytoplasm)
   Genes: 469608.3.peg.4978

129. Lysophospholipase L1 (2-acylglycerophosphoglycerol, n-C14:0), EC 3.1.1.5
   1-Acyl-sn-glycero-3-phosphoglycerol (n-C14:0) + Water -> Glycerophosphoglycerol + proton + tetradecanoate (n-C14:0)  (cytoplasm)
   Genes: 469608.3.peg.4972

130. Phosphatidylglycerol synthase (n-C14:1), EC 2.7.8.5
   CDP-1,2-ditetradec-7-enoylglycerol + Glycerol 3-phosphate -> CMP + proton + Phosphatidylglycerophosphate (ditetradec-7-enoyl, n-C14:1)  (cytoplasm)
   Genes: 469608.3.peg.261

131. phosphatidylglycerol phosphate phosphatase (n-C14:1), EC 3.1.3.27
   Water + Phosphatidylglycerophosphate (ditetradec-7-enoyl, n-C14:1) -> Phosphatidylglycerol (ditetradec-7-enoyl, n-C14:1) + hydrogenphosphate  (cytoplasm)
   Genes: 469608.3.peg.2420 or 469608.3.peg.4781

132. Phospholipase A1 (phosphatidylglycerol, n-C14:1), EC 3.1.1.32
   Water + Phosphatidylglycerol (ditetradec-7-enoyl, n-C14:1) -> 2-Acyl-sn-glycero-3-phosphoglycerol (n-C14:1) + proton + tetradecenoate (n-C14:1)  (cytoplasm)
   Genes: 469608.3.peg.4978

133. Lysophospholipase L2 (2-acylglycerophosphoglycerol, n-C14:1), EC 3.1.1.5
   2-Acyl-sn-glycero-3-phosphoglycerol (n-C14:1) + Water -> Glycerophosphoglycerol + proton + tetradecenoate (n-C14:1)  (cytoplasm)
   Genes: 469608.3.peg.4972

134. Phospholipase A2 (phosphatidylglycerol, n-C14:1), EC 3.1.1.4
   Water + Phosphatidylglycerol (ditetradec-7-enoyl, n-C14:1) -> 1-Acyl-sn-glycero-3-phosphoglycerol (n-C14:1) + proton + tetradecenoate (n-C14:1)  (cytoplasm)
   Genes: 469608.3.peg.4978

135. Lysophospholipase L1 (2-acylglycerophosphoglycerol, n-C14:1), EC 3.1.1.5
   1-Acyl-sn-glycero-3-phosphoglycerol (n-C14:1) + Water -> Glycerophosphoglycerol + proton + tetradecenoate (n-C14:1)  (cytoplasm)
   Genes: 469608.3.peg.4972

136. Phosphatidylglycerol synthase (n-C16:0), EC 2.7.8.5
   CDP-1,2-dihexadecanoylglycerol + Glycerol 3-phosphate -> CMP + proton + Phosphatidylglycerophosphate (dihexadecanoyl, n-C16:0)  (cytoplasm)
   Genes: 469608.3.peg.261

137. phosphatidylglycerol phosphate phosphatase (n-C16:0), EC 3.1.3.27
   Water + Phosphatidylglycerophosphate (dihexadecanoyl, n-C16:0) -> Phosphatidylglycerol (dihexadecanoyl, n-C16:0) + hydrogenphosphate  (cytoplasm)
   Genes: 469608.3.peg.2420 or 469608.3.peg.4781

138. Phospholipase A1 (phosphatidylglycerol, n-C16:0), EC 3.1.1.32
   Water + Phosphatidylglycerol (dihexadecanoyl, n-C16:0) -> 2-Acyl-sn-glycero-3-phosphoglycerol (n-C16:0) + proton + Hexadecanoate (n-C16:0)  (cytoplasm)
   Genes: 469608.3.peg.4978

139. Lysophospholipase L2 (2-acylglycerophosphoglycerol, n-C16:0), EC 3.1.1.5
   2-Acyl-sn-glycero-3-phosphoglycerol (n-C16:0) + Water -> Glycerophosphoglycerol + proton + Hexadecanoate (n-C16:0)  (cytoplasm)
   Genes: 469608.3.peg.4972

140. Phospholipase A2 (phosphatidylglycerol, n-C16:0), EC 3.1.1.4
   Water + Phosphatidylglycerol (dihexadecanoyl, n-C16:0) -> 1-Acyl-sn-glycero-3-phosphoglycerol (n-C16:0) + proton + Hexadecanoate (n-C16:0)  (cytoplasm)
   Genes: 469608.3.peg.4978

141. Lysophospholipase L1 (2-acylglycerophosphoglycerol, n-C16:0), EC 3.1.1.5
   1-Acyl-sn-glycero-3-phosphoglycerol (n-C16:0) + Water -> Glycerophosphoglycerol + proton + Hexadecanoate (n-C16:0)  (cytoplasm)
   Genes: 469608.3.peg.4972

142. Phosphatidylglycerol synthase (n-C16:1), EC 2.7.8.5
   CDP-1,2-dihexadec-9-enoylglycerol + Glycerol 3-phosphate -> CMP + proton + Phosphatidylglycerophosphate (dihexadec-9-enoyl, n-C16:1)  (cytoplasm)
   Genes: 469608.3.peg.261

143. phosphatidylglycerol phosphate phosphatase (n-C16:1), EC 3.1.3.27
   Water + Phosphatidylglycerophosphate (dihexadec-9-enoyl, n-C16:1) -> Phosphatidylglycerol (dihexadec-9-enoyl, n-C16:1) + hydrogenphosphate  (cytoplasm)
   Genes: 469608.3.peg.2420 or 469608.3.peg.4781

144. Phospholipase A1 (phosphatidylglycerol, n-C16:1), EC 3.1.1.32
   Water + Phosphatidylglycerol (dihexadec-9-enoyl, n-C16:1) -> 2-Acyl-sn-glycero-3-phosphoglycerol (n-C16:1) + proton + Hexadecenoate (n-C16:1)  (cytoplasm)
   Genes: 469608.3.peg.4978

145. Lysophospholipase L2 (2-acylglycerophosphoglycerol, n-C16:1), EC 3.1.1.5
   2-Acyl-sn-glycero-3-phosphoglycerol (n-C16:1) + Water -> Glycerophosphoglycerol + proton + Hexadecenoate (n-C16:1)  (cytoplasm)
   Genes: 469608.3.peg.4972

146. Phospholipase A2 (phosphatidylglycerol, n-C16:1), EC 3.1.1.4
   Water + Phosphatidylglycerol (dihexadec-9-enoyl, n-C16:1) -> 1-Acyl-sn-glycero-3-phosphoglycerol (n-C16:1) + proton + Hexadecenoate (n-C16:1)  (cytoplasm)
   Genes: 469608.3.peg.4978

147. Lysophospholipase L1 (2-acylglycerophosphoglycerol, n-C16:1), EC 3.1.1.5
   1-Acyl-sn-glycero-3-phosphoglycerol (n-C16:1) + Water -> Glycerophosphoglycerol + proton + Hexadecenoate (n-C16:1)  (cytoplasm)
   Genes: 469608.3.peg.4972

148. Phosphatidylglycerol synthase (n-C18:0), EC 2.7.8.5
   CDP-1,2-dioctadecanoylglycerol + Glycerol 3-phosphate -> CMP + proton + Phosphatidylglycerophosphate (dioctadecanoyl, n-C18:0)  (cytoplasm)
   Genes: 469608.3.peg.261

149. phosphatidylglycerol phosphate phosphatase (n-C18:0), EC 3.1.3.27
   Water + Phosphatidylglycerophosphate (dioctadecanoyl, n-C18:0) -> Phosphatidylglycerol (dioctadecanoyl, n-C18:0) + hydrogenphosphate  (cytoplasm)
   Genes: 469608.3.peg.2420 or 469608.3.peg.4781

150. Phospholipase A1 (phosphatidylglycerol, n-C18:0), EC 3.1.1.32
   Water + Phosphatidylglycerol (dioctadecanoyl, n-C18:0) -> 2-Acyl-sn-glycero-3-phosphoglycerol (n-C18:0) + proton + octadecanoate (n-C18:0)  (cytoplasm)
   Genes: 469608.3.peg.4978

151. Lysophospholipase L2 (2-acylglycerophosphoglycerol, n-C18:0), EC 3.1.1.5
   2-Acyl-sn-glycero-3-phosphoglycerol (n-C18:0) + Water -> Glycerophosphoglycerol + proton + octadecanoate (n-C18:0)  (cytoplasm)
   Genes: 469608.3.peg.4972

152. Phospholipase A1 (phosphatidylethanolamine, n-C18:0), reversed, EC 3.1.1.32
   2-Acyl-sn-glycero-3-phosphoethanolamine (n-C18:0) + proton + octadecanoate (n-C18:0) -> Water + phosphatidylethanolamine (dioctadecanoyl, n-C18:0)  (cytoplasm)
   Genes: 469608.3.peg.4978

153. Phospholipase A2 (phosphatidylethanolamine, n-C18:0), EC 3.1.1.4
   Water + phosphatidylethanolamine (dioctadecanoyl, n-C18:0) -> 1-Acyl-sn-glycero-3-phosphoethanolamine (n-C18:0) + proton + octadecanoate (n-C18:0)  (cytoplasm)
   Genes: 469608.3.peg.4978

154. Lysophospholipase L1 (2-acylglycerophosphoethanolamine, n-C18:0), EC 3.1.1.5
   1-Acyl-sn-glycero-3-phosphoethanolamine (n-C18:0) + Water -> sn-Glycero-3-phosphoethanolamine + proton + octadecanoate (n-C18:0)  (cytoplasm)
   Genes: 469608.3.peg.4972

155. Glycerophosphodiester phosphodiesterase (Glycerophosphoethanolamine), EC 3.1.4.46
   sn-Glycero-3-phosphoethanolamine + Water -> Ethanolamine + Glycerol 3-phosphate + proton  (cytoplasm)
   Genes: 469608.3.peg.1013 or 469608.3.peg.2143 or 469608.3.peg.3792

156. Phosphatidylglycerol synthase (n-C18:1), EC 2.7.8.5
   CDP-1,2-dioctadec-11-enoylglycerol + Glycerol 3-phosphate -> CMP + proton + Phosphatidylglycerophosphate (dioctadec-11-enoyl, n-C18:1)  (cytoplasm)
   Genes: 469608.3.peg.261

157. phosphatidylglycerol phosphate phosphatase (n-C18:1), EC 3.1.3.27
   Water + Phosphatidylglycerophosphate (dioctadec-11-enoyl, n-C18:1) -> Phosphatidylglycerol (dioctadec-11-enoyl, n-C18:1) + hydrogenphosphate  (cytoplasm)
   Genes: 469608.3.peg.2420 or 469608.3.peg.4781

158. Phospholipase A1 (phosphatidylglycerol, n-C18:1), EC 3.1.1.32
   Water + Phosphatidylglycerol (dioctadec-11-enoyl, n-C18:1) -> 2-Acyl-sn-glycero-3-phosphoglycerol (n-C18:1) + proton + octadecenoate (n-C18:1)  (cytoplasm)
   Genes: 469608.3.peg.4978

159. Lysophospholipase L2 (2-acylglycerophosphoglycerol, n-C18:1), EC 3.1.1.5
   2-Acyl-sn-glycero-3-phosphoglycerol (n-C18:1) + Water -> Glycerophosphoglycerol + proton + octadecenoate (n-C18:1)  (cytoplasm)
   Genes: 469608.3.peg.4972

160. Phospholipase A2 (phosphatidylglycerol, n-C18:1), EC 3.1.1.4
   Water + Phosphatidylglycerol (dioctadec-11-enoyl, n-C18:1) -> 1-Acyl-sn-glycero-3-phosphoglycerol (n-C18:1) + proton + octadecenoate (n-C18:1)  (cytoplasm)
   Genes: 469608.3.peg.4978

161. Lysophospholipase L1 (2-acylglycerophosphoglycerol, n-C18:1), EC 3.1.1.5
   1-Acyl-sn-glycero-3-phosphoglycerol (n-C18:1) + Water -> Glycerophosphoglycerol + proton + octadecenoate (n-C18:1)  (cytoplasm)
   Genes: 469608.3.peg.4972

162. Phospholipase A2 (phosphatidylglycerol, n-C18:0), EC 3.1.1.4
   Water + Phosphatidylglycerol (dioctadecanoyl, n-C18:0) -> 1-Acyl-sn-glycero-3-phosphoglycerol (n-C18:0) + proton + octadecanoate (n-C18:0)  (cytoplasm)
   Genes: 469608.3.peg.4978

163. Lysophospholipase L1 (2-acylglycerophosphoglycerol, n-C18:0), EC 3.1.1.5
   1-Acyl-sn-glycero-3-phosphoglycerol (n-C18:0) + Water -> Glycerophosphoglycerol + proton + octadecanoate (n-C18:0)  (cytoplasm)
   Genes: 469608.3.peg.4972

164. Phospholipase A2 (phosphatidylglycerol, n-C12:0), EC 3.1.1.4
   Water + Phosphatidylglycerol (didodecanoyl, n-C12:0) -> 1-Acyl-sn-glycero-3-phosphoglycerol (n-C12:0) + laurate + proton  (cytoplasm)
   Genes: 469608.3.peg.4978

165. Lysophospholipase L1 (2-acylglycerophosphoglycerol, n-C12:0), EC 3.1.1.5
   1-Acyl-sn-glycero-3-phosphoglycerol (n-C12:0) + Water -> laurate + Glycerophosphoglycerol + proton  (cytoplasm)
   Genes: 469608.3.peg.4972

166. anteisopentadecanoyl-CDPdiacylglycerol-serine O-phosphatidyltransferase, EC 2.7.8.8
   CDP-1,2-dianteisopentadecanoylglycerol (12-methyl-tetradecanoyl, anteiso-C15) + L-serine -> CMP + proton + Phosphatidylserine (12-methyl-tetradecanoyl, anteiso-C15)  (cytoplasm)
   Genes: 469608.3.peg.3

167. anteisopentadecanoyl-phosphatidylserine decarboxylase, EC 4.1.1.65
   proton + Phosphatidylserine (12-methyl-tetradecanoyl, anteiso-C15) -> Carbon dioxide + Phosphatidylethanolamine (12-methyl-tetradecanoyl, anteiso-C15)  (cytoplasm)
   Genes: 469608.3.peg.4089

168. Phospholipase A2 (phosphatidate, n-C18:1), EC 3.1.1.4
   Water + 1,2-dioctadec-11-enoyl-sn-glycerol 3-phosphate -> 1-octadec-11-enoyl-sn-glycerol 3-phosphate + proton + octadecenoate (n-C18:1)  (cytoplasm)
   Genes: 469608.3.peg.4978

169. Lysophospholipase L1 (2-acylglycerophosphotidate, n-C18:1), EC 3.1.1.5
   1-octadec-11-enoyl-sn-glycerol 3-phosphate + Water -> Glycerol 3-phosphate + proton + octadecenoate (n-C18:1)  (cytoplasm)
   Genes: 469608.3.peg.4972

170. Phosphatidylserine syntase (n-C18:1), EC 2.7.8.8
   CDP-1,2-dioctadec-11-enoylglycerol + L-serine -> CMP + proton + phosphatidylserine (dioctadec-11-enoyl, n-C18:1)  (cytoplasm)
   Genes: 469608.3.peg.3

171. Phosphatidylserine decarboxylase (n-C18:1), EC 4.1.1.65
   proton + phosphatidylserine (dioctadec-11-enoyl, n-C18:1) -> Carbon dioxide + phosphatidylethanolamine (dioctadec-11-enoyl, n-C18:1)  (cytoplasm)
   Genes: 469608.3.peg.4089

172. Phospholipase A1 (phosphatidylethanolamine, n-C18:1), EC 3.1.1.32
   Water + phosphatidylethanolamine (dioctadec-11-enoyl, n-C18:1) -> 2-Acyl-sn-glycero-3-phosphoethanolamine (n-C18:1) + proton + octadecenoate (n-C18:1)  (cytoplasm)
   Genes: 469608.3.peg.4978

173. Lysophospholipase L2 (2-acylglycerophosphoethanolamine, n-C18:1), EC 3.1.1.5
   2-Acyl-sn-glycero-3-phosphoethanolamine (n-C18:1) + Water -> sn-Glycero-3-phosphoethanolamine + proton + octadecenoate (n-C18:1)  (cytoplasm)
   Genes: 469608.3.peg.4972

174. Phospholipase A2 (phosphatidylethanolamine, n-C18:1), EC 3.1.1.4
   Water + phosphatidylethanolamine (dioctadec-11-enoyl, n-C18:1) -> 1-Acyl-sn-glycero-3-phosphoethanolamine (n-C18:1) + proton + octadecenoate (n-C18:1)  (cytoplasm)
   Genes: 469608.3.peg.4978

175. Lysophospholipase L1 (2-acylglycerophosphoethanolamine, n-C18:1), EC 3.1.1.5
   1-Acyl-sn-glycero-3-phosphoethanolamine (n-C18:1) + Water -> sn-Glycero-3-phosphoethanolamine + proton + octadecenoate (n-C18:1)  (cytoplasm)
   Genes: 469608.3.peg.4972

176. Phospholipase A2 (phosphatidate, n-C18:0), EC 3.1.1.4
   Water + 1,2-dioctadecanoyl-sn-glycerol 3-phosphate -> 1-octadecanoyl-sn-glycerol 3-phosphate + proton + octadecanoate (n-C18:0)  (cytoplasm)
   Genes: 469608.3.peg.4978

177. 1-octadecanoyl-sn-glycerol 3-phosphate O-acyltransferase (n-C18:0), EC 2.3.1.51
   1-octadecanoyl-sn-glycerol 3-phosphate + Octadecanoyl-ACP (n-C18:0ACP) -> acyl carrier protein + 1,2-dioctadecanoyl-sn-glycerol 3-phosphate  (cytoplasm)
   Genes: 469608.3.peg.3345

178. Lysophospholipase L1 (2-acylglycerophosphotidate, n-C18:0), EC 3.1.1.5
   1-octadecanoyl-sn-glycerol 3-phosphate + Water -> Glycerol 3-phosphate + proton + octadecanoate (n-C18:0)  (cytoplasm)
   Genes: 469608.3.peg.4972

179. Phosphatidylserine syntase (n-C18:0), EC 2.7.8.8
   CDP-1,2-dioctadecanoylglycerol + L-serine -> CMP + proton + phosphatidylserine (dioctadecanoyl, n-C18:0)  (cytoplasm)
   Genes: 469608.3.peg.3

180. Phosphatidylserine decarboxylase (n-C18:0), EC 4.1.1.65
   proton + phosphatidylserine (dioctadecanoyl, n-C18:0) -> Carbon dioxide + phosphatidylethanolamine (dioctadecanoyl, n-C18:0)  (cytoplasm)
   Genes: 469608.3.peg.4089

181. Phospholipase A2 (phosphatidate, n-C16:1), EC 3.1.1.4
   Water + 1,2-dihexadec-9-enoyl-sn-glycerol 3-phosphate -> 1-hexadec-9-enoyl-sn-glycerol 3-phosphate + proton + Hexadecenoate (n-C16:1)  (cytoplasm)
   Genes: 469608.3.peg.4978

182. Lysophospholipase L1 (2-acylglycerophosphotidate, n-C16:1), EC 3.1.1.5
   1-hexadec-9-enoyl-sn-glycerol 3-phosphate + Water -> Glycerol 3-phosphate + proton + Hexadecenoate (n-C16:1)  (cytoplasm)
   Genes: 469608.3.peg.4972

183. Phosphatidylserine syntase (n-C16:1), EC 2.7.8.8
   CDP-1,2-dihexadec-9-enoylglycerol + L-serine -> CMP + proton + phosphatidylserine (dihexadec-9-enoyl, n-C16:1)  (cytoplasm)
   Genes: 469608.3.peg.3

184. Phosphatidylserine decarboxylase (n-C16:1), EC 4.1.1.65
   proton + phosphatidylserine (dihexadec-9-enoyl, n-C16:1) -> Carbon dioxide + phosphatidylethanolamine (dihexadec-9enoyl, n-C16:1)  (cytoplasm)
   Genes: 469608.3.peg.4089

185. Phospholipase A1 (phosphatidylethanolamine, n-C16:1), EC 3.1.1.32
   Water + phosphatidylethanolamine (dihexadec-9enoyl, n-C16:1) -> 2-Acyl-sn-glycero-3-phosphoethanolamine (n-C16:1) + proton + Hexadecenoate (n-C16:1)  (cytoplasm)
   Genes: 469608.3.peg.4978

186. Lysophospholipase L2 (2-acylglycerophosphoethanolamine, n-C16:1), EC 3.1.1.5
   2-Acyl-sn-glycero-3-phosphoethanolamine (n-C16:1) + Water -> sn-Glycero-3-phosphoethanolamine + proton + Hexadecenoate (n-C16:1)  (cytoplasm)
   Genes: 469608.3.peg.4972

187. Phospholipase A2 (phosphatidylethanolamine, n-C16:1), EC 3.1.1.4
   Water + phosphatidylethanolamine (dihexadec-9enoyl, n-C16:1) -> 1-Acyl-sn-glycero-3-phosphoethanolamine (n-C16:1) + proton + Hexadecenoate (n-C16:1)  (cytoplasm)
   Genes: 469608.3.peg.4978

188. Lysophospholipase L1 (2-acylglycerophosphoethanolamine, n-C16:1), EC 3.1.1.5
   1-Acyl-sn-glycero-3-phosphoethanolamine (n-C16:1) + Water -> sn-Glycero-3-phosphoethanolamine + proton + Hexadecenoate (n-C16:1)  (cytoplasm)
   Genes: 469608.3.peg.4972

189. Phospholipase A2 (phosphatidate, n-C16:0), EC 3.1.1.4
   Water + 1,2-dihexadecanoyl-sn-glycerol 3-phosphate -> 1-hexadecanoyl-sn-glycerol 3-phosphate + proton + Hexadecanoate (n-C16:0)  (cytoplasm)
   Genes: 469608.3.peg.4978

190. 1-hexadecanoyl-sn-glycerol 3-phosphate O-acyltransferase (n-C16:0), EC 2.3.1.51
   1-hexadecanoyl-sn-glycerol 3-phosphate + Palmitoyl-ACP (n-C16:0ACP) -> acyl carrier protein + 1,2-dihexadecanoyl-sn-glycerol 3-phosphate  (cytoplasm)
   Genes: 469608.3.peg.3345

191. Lysophospholipase L1 (2-acylglycerophosphotidate, n-C16:0), EC 3.1.1.5
   1-hexadecanoyl-sn-glycerol 3-phosphate + Water -> Glycerol 3-phosphate + proton + Hexadecanoate (n-C16:0)  (cytoplasm)
   Genes: 469608.3.peg.4972

192. Phosphatidylserine syntase (n-C16:0), EC 2.7.8.8
   CDP-1,2-dihexadecanoylglycerol + L-serine -> CMP + proton + phosphatidylserine (dihexadecanoyl, n-C16:0)  (cytoplasm)
   Genes: 469608.3.peg.3

193. Phosphatidylserine decarboxylase (n-C16:0), EC 4.1.1.65
   proton + phosphatidylserine (dihexadecanoyl, n-C16:0) -> Carbon dioxide + phosphatidylethanolamine (dihexadecanoyl, n-C16:0)  (cytoplasm)
   Genes: 469608.3.peg.4089

194. Phospholipase A1 (phosphatidylethanolamine, n-C16:0), EC 3.1.1.32
   Water + phosphatidylethanolamine (dihexadecanoyl, n-C16:0) -> 2-Acyl-sn-glycero-3-phosphoethanolamine (n-C16:0) + proton + Hexadecanoate (n-C16:0)  (cytoplasm)
   Genes: 469608.3.peg.4978

195. Lysophospholipase L2 (2-acylglycerophosphoethanolamine, n-C16:0), EC 3.1.1.5
   2-Acyl-sn-glycero-3-phosphoethanolamine (n-C16:0) + Water -> sn-Glycero-3-phosphoethanolamine + proton + Hexadecanoate (n-C16:0)  (cytoplasm)
   Genes: 469608.3.peg.4972

196. Phospholipase A2 (phosphatidylethanolamine, n-C16:0), EC 3.1.1.4
   Water + phosphatidylethanolamine (dihexadecanoyl, n-C16:0) -> 1-Acyl-sn-glycero-3-phosphoethanolamine (n-C16:0) + proton + Hexadecanoate (n-C16:0)  (cytoplasm)
   Genes: 469608.3.peg.4978

197. Lysophospholipase L1 (2-acylglycerophosphoethanolamine, n-C16:0), EC 3.1.1.5
   1-Acyl-sn-glycero-3-phosphoethanolamine (n-C16:0) + Water -> sn-Glycero-3-phosphoethanolamine + proton + Hexadecanoate (n-C16:0)  (cytoplasm)
   Genes: 469608.3.peg.4972

198. Phospholipase A2 (phosphatidate, n-C14:1), EC 3.1.1.4
   Water + 1,2-ditetradec-7-enoyl-sn-glycerol 3-phosphate -> 1-tetradec-7-enoyl-sn-glycerol 3-phosphate + proton + tetradecenoate (n-C14:1)  (cytoplasm)
   Genes: 469608.3.peg.4978

199. Lysophospholipase L1 (2-acylglycerophosphotidate, n-C14:1), EC 3.1.1.5
   1-tetradec-7-enoyl-sn-glycerol 3-phosphate + Water -> Glycerol 3-phosphate + proton + tetradecenoate (n-C14:1)  (cytoplasm)
   Genes: 469608.3.peg.4972

200. Phosphatidylserine syntase (n-C14:1), EC 2.7.8.8
   CDP-1,2-ditetradec-7-enoylglycerol + L-serine -> CMP + proton + phosphatidylserine (ditetradec-7-enoyl, n-C14:1)  (cytoplasm)
   Genes: 469608.3.peg.3

201. Phosphatidylserine decarboxylase (n-C14:1), EC 4.1.1.65
   proton + phosphatidylserine (ditetradec-7-enoyl, n-C14:1) -> Carbon dioxide + phosphatidylethanolamine (ditetradec-7-enoyl, n-C14:1)  (cytoplasm)
   Genes: 469608.3.peg.4089

202. Phospholipase A1 (phosphatidylethanolamine, n-C14:1), EC 3.1.1.32
   Water + phosphatidylethanolamine (ditetradec-7-enoyl, n-C14:1) -> 2-Acyl-sn-glycero-3-phosphoethanolamine (n-C14:1) + proton + tetradecenoate (n-C14:1)  (cytoplasm)
   Genes: 469608.3.peg.4978

203. Lysophospholipase L2 (2-acylglycerophosphoethanolamine, n-C14:1), EC 3.1.1.5
   2-Acyl-sn-glycero-3-phosphoethanolamine (n-C14:1) + Water -> sn-Glycero-3-phosphoethanolamine + proton + tetradecenoate (n-C14:1)  (cytoplasm)
   Genes: 469608.3.peg.4972

204. Phospholipase A2 (phosphatidylethanolamine, n-C14:1), EC 3.1.1.4
   Water + phosphatidylethanolamine (ditetradec-7-enoyl, n-C14:1) -> 1-Acyl-sn-glycero-3-phosphoethanolamine (n-C14:1) + proton + tetradecenoate (n-C14:1)  (cytoplasm)
   Genes: 469608.3.peg.4978

205. Lysophospholipase L1 (2-acylglycerophosphoethanolamine, n-C14:1), EC 3.1.1.5
   1-Acyl-sn-glycero-3-phosphoethanolamine (n-C14:1) + Water -> sn-Glycero-3-phosphoethanolamine + proton + tetradecenoate (n-C14:1)  (cytoplasm)
   Genes: 469608.3.peg.4972

206. Phospholipase A2 (phosphatidate, n-C12:0), EC 3.1.1.4
   Water + 1,2-didodecanoyl-sn-glycerol 3-phosphate -> 1-acyl-sn-glycerol 3-phosphate(2-) + laurate + proton  (cytoplasm)
   Genes: 469608.3.peg.4978

207. Lysophospholipase L1 (2-acylglycerophosphotidate, n-C12:0), EC 3.1.1.5
   1-acyl-sn-glycerol 3-phosphate(2-) + Water -> laurate + Glycerol 3-phosphate + proton  (cytoplasm)
   Genes: 469608.3.peg.4972

208. Phosphatidylserine syntase (n-C12:0), EC 2.7.8.8
   CDP-1,2-didodecanoylglycerol + L-serine -> CMP + proton + phosphatidylserine (didodecanoyl, n-C12:0)  (cytoplasm)
   Genes: 469608.3.peg.3

209. Phosphatidylserine decarboxylase (n-C12:0), EC 4.1.1.65
   proton + phosphatidylserine (didodecanoyl, n-C12:0) -> Carbon dioxide + phosphatidylethanolamine (didodecanoyl, n-C12:0)  (cytoplasm)
   Genes: 469608.3.peg.4089

210. Phospholipase A1 (phosphatidylethanolamine, n-C12:0), EC 3.1.1.32
   Water + phosphatidylethanolamine (didodecanoyl, n-C12:0) -> 2-Acyl-sn-glycero-3-phosphoethanolamine (n-C12:0) + laurate + proton  (cytoplasm)
   Genes: 469608.3.peg.4978

211. Lysophospholipase L2 (2-acylglycerophosphoethanolamine, n-C12:0), EC 3.1.1.5
   2-Acyl-sn-glycero-3-phosphoethanolamine (n-C12:0) + Water -> laurate + sn-Glycero-3-phosphoethanolamine + proton  (cytoplasm)
   Genes: 469608.3.peg.4972

212. Phospholipase A2 (phosphatidylethanolamine, n-C12:0), EC 3.1.1.4
   Water + phosphatidylethanolamine (didodecanoyl, n-C12:0) -> 1-Acyl-sn-glycero-3-phosphoethanolamine (n-C12:0) + laurate + proton  (cytoplasm)
   Genes: 469608.3.peg.4978

213. Lysophospholipase L1 (2-acylglycerophosphoethanolamine, n-C12:0), EC 3.1.1.5
   1-Acyl-sn-glycero-3-phosphoethanolamine (n-C12:0) + Water -> laurate + sn-Glycero-3-phosphoethanolamine + proton  (cytoplasm)
   Genes: 469608.3.peg.4972

214. Phosphatidylserine syntase (n-C14:0), EC 2.7.8.8
   CDP-1,2-ditetradecanoylglycerol + L-serine -> CMP + proton + phosphatidylserine (ditetradecanoyl, n-C14:0)  (cytoplasm)
   Genes: 469608.3.peg.3

215. Phosphatidylserine decarboxylase (n-C14:0), EC 4.1.1.65
   proton + phosphatidylserine (ditetradecanoyl, n-C14:0) -> Carbon dioxide + phosphatidylethanolamine (ditetradecanoyl, n-C14:0)  (cytoplasm)
   Genes: 469608.3.peg.4089

216. Phospholipase A1 (phosphatidylethanolamine, n-C14:0), EC 3.1.1.32
   Water + phosphatidylethanolamine (ditetradecanoyl, n-C14:0) -> 2-Acyl-sn-glycero-3-phosphoethanolamine (n-C14:0) + proton + tetradecanoate (n-C14:0)  (cytoplasm)
   Genes: 469608.3.peg.4978

217. Lysophospholipase L2 (2-acylglycerophosphoethanolamine, n-C14:0), EC 3.1.1.5
   2-Acyl-sn-glycero-3-phosphoethanolamine (n-C14:0) + Water -> sn-Glycero-3-phosphoethanolamine + proton + tetradecanoate (n-C14:0)  (cytoplasm)
   Genes: 469608.3.peg.4972

218. Phospholipase A2 (phosphatidylethanolamine, n-C14:0), EC 3.1.1.4
   Water + phosphatidylethanolamine (ditetradecanoyl, n-C14:0) -> 1-Acyl-sn-glycero-3-phosphoethanolamine (n-C14:0) + proton + tetradecanoate (n-C14:0)  (cytoplasm)
   Genes: 469608.3.peg.4978

219. Lysophospholipase L1 (2-acylglycerophosphoethanolamine, n-C14:0), EC 3.1.1.5
   1-Acyl-sn-glycero-3-phosphoethanolamine (n-C14:0) + Water -> sn-Glycero-3-phosphoethanolamine + proton + tetradecanoate (n-C14:0)  (cytoplasm)
   Genes: 469608.3.peg.4972

220. 6-carboxyhexanoate-CoA ligase, EC 6.2.1.14
   ATP + Coenzyme A + Pimelate -> AMP + Pimeloyl-CoA + Diphosphate  (cytoplasm)

221. diacylglycerol kinase (n-C12:0), EC 2.7.1.107
   1,2-Diacyl-sn-glycerol (didodecanoyl, n-C12:0) + ATP -> ADP + proton + 1,2-didodecanoyl-sn-glycerol 3-phosphate  (cytoplasm)
   Genes: 469608.3.peg.4215

222. diacylglycerol kinase (n-C14:0), EC 2.7.1.107
   1,2-Diacyl-sn-glycerol (ditetradecanoyl, n-C14:0) + ATP -> ADP + proton + 1,2-ditetradecanoyl-sn-glycerol 3-phosphate  (cytoplasm)
   Genes: 469608.3.peg.4215

223. diacylglycerol kinase (n-C14:1), EC 2.7.1.107
   1,2-Diacyl-sn-glycerol (ditetradec-7-enoyl, n-C14:1) + ATP -> ADP + proton + 1,2-ditetradec-7-enoyl-sn-glycerol 3-phosphate  (cytoplasm)
   Genes: 469608.3.peg.4215

224. diacylglycerol kinase (n-C16:0), EC 2.7.1.107
   1,2-Diacyl-sn-glycerol (dihexadecanoyl, n-C16:0) + ATP -> ADP + proton + 1,2-dihexadecanoyl-sn-glycerol 3-phosphate  (cytoplasm)
   Genes: 469608.3.peg.4215

225. diacylglycerol kinase (n-C16:1), EC 2.7.1.107
   1,2-Diacyl-sn-glycerol (dihexadec-9-enoyl, n-C16:1) + ATP -> ADP + proton + 1,2-dihexadec-9-enoyl-sn-glycerol 3-phosphate  (cytoplasm)
   Genes: 469608.3.peg.4215

226. diacylglycerol kinase (n-C18:0), EC 2.7.1.107
   1,2-Diacyl-sn-glycerol (dioctadecanoyl, n-C18:0) + ATP -> ADP + proton + 1,2-dioctadecanoyl-sn-glycerol 3-phosphate  (cytoplasm)
   Genes: 469608.3.peg.4215

227. diacylglycerol kinase (n-C18:1), EC 2.7.1.107
   1,2-Diacyl-sn-glycerol (dioctadec-11-enoyl, n-C18:1) + ATP -> ADP + proton + 1,2-dioctadec-11-enoyl-sn-glycerol 3-phosphate  (cytoplasm)
   Genes: 469608.3.peg.4215

228. Glycerophosphodiester Phosphodiesterase (Glycerophosphocholine), EC 3.1.4.2, 3.1.4.46
   sn-Glycero-3-phosphocholine + Water -> Choline + Glycerol 3-phosphate + proton  (cytoplasm)
   Genes: 469608.3.peg.1013 or 469608.3.peg.2143 or 469608.3.peg.3792

229. anteisoheptadecanoyl-Diacylglycerol kinase, EC 2.7.1.107
   1,2-Dianteisoheptadecanoyl-sn-glycerol + ATP -> ADP + proton + 1,2-dianteisoheptadecanoyl-sn-glycerol 3-phosphate (14-methyl-hexadecanoyl, anteiso-C17)  (cytoplasm)
   Genes: 469608.3.peg.4215

230. anteisopentadecanoyl-Diacylglycerol kinase, EC 2.7.1.107
   1,2-Dianteisopentadecanoyl-sn-glycerol + ATP -> ADP + proton + 1,2-dianteisopentadecanoyl-sn-glycerol 3-phosphate (12-methyl-tetradecanoyl, anteiso-C15)  (cytoplasm)
   Genes: 469608.3.peg.4215

231. isoheptadecanoyl-Diacylglycerol kinase, EC 2.7.1.107
   1,2-Diisoheptadecanoyl-sn-glycerol + ATP -> ADP + proton + 1,2-diisoheptadecanoyl-sn-glycerol 3-phosphate (15-methyl-hexadecanoyl, iso-C17)  (cytoplasm)
   Genes: 469608.3.peg.4215

232. isohexadecanoyl-Diacylglycerol kinase, EC 2.7.1.107
   1,2-Diisohexadecanoyl-sn-glycerol + ATP -> ADP + proton + 1,2-diisohexadecanoyl-sn-glycerol 3-phosphate (14-methyl-pentadecanoyl, iso-C16)  (cytoplasm)
   Genes: 469608.3.peg.4215

233. isopentadecanoyl-Diacylglycerol kinase, EC 2.7.1.107
   1,2-Diisopentadecanoyl-sn-glycerol + ATP -> ADP + proton + 1,2-diisopentadecanoyl-sn-glycerol 3-phosphate (13-methyl-tetradecanoyl, iso-C15)  (cytoplasm)
   Genes: 469608.3.peg.4215

234. isotetradecanoyl-Diacylglycerol kinase, EC 2.7.1.107
   1,2-Diisotetradecanoyl-sn-glycerol + ATP -> ADP + proton + 1,2-diisotetradecanoyl-sn-glycerol 3-phosphate (12-methyl-tridecanoyl, iso-C14)  (cytoplasm)
   Genes: 469608.3.peg.4215

235. Lysophospholipase L2 (2-acylglycerophosphoethanolamine, n-C18:0), EC 3.1.1.5
   2-Acyl-sn-glycero-3-phosphoethanolamine (n-C18:0) + Water -> sn-Glycero-3-phosphoethanolamine + proton + octadecanoate (n-C18:0)  (cytoplasm)
   Genes: 469608.3.peg.4972

Subsystem: Glycerophospholipid metabolism